RNA processing > RNA modification > tRNA maturation > tRNA methylation > tRNA guanine-methyltransferase (TRM5)
Arabidopsis thaliana, MapMan bin assignment (MapMan store resource 532)

Identifier: 16.2.4.12.10
Parent bin: RNA processing > RNA modification > tRNA maturation > tRNA methylation

Genes assigned to this bin (2):
- AT4G27340 (Met-10+ like family protein)
- AT3G56120 (S-adenosyl-L-methionine-dependent methyltransferases superfamily protein)
